EMBL GEMs Demequina flava NBRC 105854: Histidine metabolism
Organism: Demequina flava NBRC 105854
10 reactions and 11 genes.
The model file names no subsystems; reactions are grouped by the subsystem or pathway that their identifiers have in BiGG, VMH, KEGG or MetaCyc, so a group may be only a fragment of its pathway.

1. Phosphoribosylpyrophosphate synthetase, EC 2.7.6.1
   ATP + Alpha-D-Ribose 5-phosphate <-> AMP + H+ + 5-Phospho-alpha-D-ribose 1-diphosphate  (cytosol)
   Genes: WP_061961658.1

2. ATP phosphoribosyltransferase, EC 2.4.2.17
   ATP + 5-Phospho-alpha-D-ribose 1-diphosphate -> Diphosphate + 1-(5-Phosphoribosyl)-ATP  (cytosol)
   Genes: WP_061962131.1

3. Phosphoribosyl-ATP pyrophosphatase, EC 3.6.1.31
   H2O + 1-(5-Phosphoribosyl)-ATP -> H+ + Diphosphate + 1-(5-Phosphoribosyl)-AMP  (cytosol)
   Genes: WP_061962132.1

4. Phosphoribosyl-AMP cyclohydrolase, EC 3.5.4.19
   H2O + 1-(5-Phosphoribosyl)-AMP -> 1-(5-Phosphoribosyl)-5-[(5-phosphoribosylamino)methylideneamino]imidazole-4-carboxamide  (cytosol)
   Genes: WP_061962028.1

5. 1-(5-phosphoribosyl)-5-[(5-phosphoribosylamino)methylideneamino)imidazole-4-carboxamide isomerase, EC 5.3.1.16
   1-(5-Phosphoribosyl)-5-[(5-phosphoribosylamino)methylideneamino]imidazole-4-carboxamide <-> 5-[(5-phospho-1-deoxyribulos-1-ylamino)methylideneamino]-1-(5-phosphoribosyl)imidazole-4-carboxamide  (cytosol)
   Genes: WP_061960343.1

6. Imidazole-glycerol-3-phosphate synthase, EC 4.1.3.-
   L-Glutamine + 5-[(5-phospho-1-deoxyribulos-1-ylamino)methylideneamino]-1-(5-phosphoribosyl)imidazole-4-carboxamide -> 5-Amino-1-(5-Phospho-D-ribosyl)imidazole-4-carboxamide + D-erythro-1-(Imidazol-4-yl)glycerol 3-phosphate + L-Glutamate + H+  (cytosol)
   Genes: WP_061962025.1

7. Imidazoleglycerol-phosphate dehydratase, EC 4.2.1.19
   D-erythro-1-(Imidazol-4-yl)glycerol 3-phosphate -> H2O + 3-(Imidazol-4-yl)-2-oxopropyl phosphate  (cytosol)
   Genes: WP_061960347.1

8. Histidinol-phosphate transaminase, EC 2.6.1.9
   L-Glutamate + 3-(Imidazol-4-yl)-2-oxopropyl phosphate -> 2-Oxoglutarate + L-Histidinol phosphate  (cytosol)
   Genes: WP_061960348.1 or WP_061961244.1

9. Histidinol-phosphatase, EC 3.1.3.15
   H2O + L-Histidinol phosphate -> L-Histidinol + Phosphate  (cytosol)
   Genes: WP_061961731.1

10. Histidinol dehydrogenase, EC 1.1.1.23
   H2O + L-Histidinol + 2 NAD+ -> 3 H+ + L-Histidine + 2 NADH  (cytosol)
   Genes: WP_061960351.1

Genes: WP_061962131.1, WP_061960351.1, WP_061961731.1, WP_061960348.1, WP_061961244.1, WP_061962025.1, WP_061960347.1, WP_061962028.1, WP_061962132.1, WP_061960343.1, WP_061961658.1